Galactose metabolism in Alteromonas confluentis

Class: Carbohydrate metabolism. Proteins placed by automatic annotation (unreviewed entries).

Member: galactokinase (EC 2.7.1.6). Genes: galK (BFC18_02330, A0A1E7ZFX8)
  alpha-D-galactose + ATP = alpha-D-galactose 1-phosphate + ADP + H(+) [RHEA:13553]
Member: UDP-glucose--hexose-1-phosphate uridylyltransferase (EC 2.7.7.12). Genes: BFC18_02335 (A0A1E7ZG39)
  alpha-D-galactose 1-phosphate + UDP-alpha-D-glucose = alpha-D-glucose 1-phosphate + UDP-alpha-D-galactose [RHEA:13989]
Member: UDP-glucose 4-epimerase (EC 5.1.3.2). Genes: BFC18_20055 (A0A1E7Z6M0)
  UDP-alpha-D-glucose = UDP-alpha-D-galactose [RHEA:22168]
